7,8-dihydroneopterin triphosphate biosynthesis in Kribbella albertanoniae

Class: Cofactor biosynthesis. Proteins placed by automatic annotation (unreviewed entries).

Sub-pathway: 7,8-dihydroneopterin triphosphate from GTP
Step 1 of 1: GTP cyclohydrolase I (EC 3.5.4.16). Genes: folE (E1261_42675, A0A4R4P1I2), folE (E1261_03625, A0A4R4QFX7)
  GTP + H2O = 7,8-dihydroneopterin 3'-triphosphate + formate + H(+) [RHEA:17473]
